7-cyano-7-deazaguanine biosynthesis in Poseidonibacter parvus

Class: Purine metabolism. Proteins placed by automatic annotation (unreviewed entries).

Member: 6-carboxytetrahydropterin synthase (EC 4.1.2.50). Genes: LPB137_02000 (A0A1P8KJG6)
  7,8-dihydroneopterin 3'-triphosphate + H2O = 6-carboxy-5,6,7,8-tetrahydropterin + triphosphate + acetaldehyde + 2 H(+) [RHEA:27966]
Member: 7-carboxy-7-deazaguanine synthase (EC 4.3.99.3). Genes: queE (LPB137_01995, A0A1P8KJH9)
  6-carboxy-5,6,7,8-tetrahydropterin + H(+) = 7-carboxy-7-carbaguanine + NH4(+) [RHEA:27974]
Member: 7-cyano-7-deazaguanine synthase (EC 6.3.4.20). Genes: queC (LPB137_02005, A0A1P8KJG5)
  7-carboxy-7-carbaguanine + NH4(+) + 2 ATP = 7-cyano-7-carbaguanine + 2 AMP + 2 diphosphate + 2 H(+) [RHEA:27982]
